# RNA biosynthesis > RNA polymerase II-dependent transcription > transcription co-activation > MEDIATOR complex > head module > component MED17

Organism: Anthoceros agrestis
Source: MapMan bin assignment (PLAZA 5.0)

Genes assigned to this bin (1):
- AagrBONN_evm.TU.Sc2ySwM_117.630

Identifier: 15.3.4.4.1.4
Parent bin: RNA biosynthesis > RNA polymerase II-dependent transcription > transcription co-activation > MEDIATOR complex > head module
